Organism: Arenaria interpres. Proteins placed by automatic annotation (unreviewed entries).

Sub-pathway: UDP-alpha-D-xylose from UDP-alpha-D-glucuronate
Step 1 of 1: UDP-glucuronate decarboxylase (EC 4.1.1.35). Genes: Uxs1 (AREINT_R03855, A0A7L0HPA9)
  UDP-alpha-D-glucuronate + H(+) = UDP-alpha-D-xylose + CO2 [RHEA:23916]

Pathway: UDP-alpha-D-xylose biosynthesis (nucleotide-sugar biosynthesis) in Arenaria interpres.
